phaeogem Aureococcus anophagefferens: palmitoleate biosynthesis I (from (5Z)-dodec-5-enoate)
Organism: Aureococcus anophagefferens
9 reactions and 26 genes.

reaction | equation | compartment | EC | gene rule | PMID
RXN-10654 | a (5Z)-dodec-5-enoyl-[acp] + a malonyl-[acp] + H+ => a (7Z)-3-oxotetradec-7-enoyl-[acp] + a soluble [acyl-carrier protein] + CO2 | cytosol | - | (EGB09223) or (EGB10287) or (EGB01850 and EGB03715) or (EGB10552) | -
RXN-10655 | a (7Z)-3-oxotetradec-7-enoyl-[acp] + NADPH + H+ => a (3R,7Z)-3-hydroxytetradec-7-enoyl-[acp] + NADP+ | cytosol | - | (EGB10505) or (EGB12205 and EGB10725 and EGB09584 and EGB01734) or (EGB08357) or (EGB09505) or (EGB10202) or (EGB12733) or (EGB04757) or (EGB06588) or (EGB09004) or (EGB12721) | -
RXN-10656 | a (3R,7Z)-3-hydroxytetradec-7-enoyl-[acp] => a (2E,7Z)-tetradeca-2,7-dienoyl-[acp] + H2O | cytosol | - | EGB02748 | -
RXN-10657 | a (2E,7Z)-tetradeca-2,7-dienoyl-[acp] + NADH + H+ => a (7Z)-tetradec-7-enoyl-[acp] + NAD+ | cytosol | - | (EGB12383) or (EGB03883 and EGB08615) or (EGB11885 and EGB06751) | -
RXN-10658 | a (7Z)-tetradec-7-enoyl-[acp] + a malonyl-[acp] + H+ => a (9Z)-3-oxohexadec-9-enoyl-[acp] + a soluble [acyl-carrier protein] + CO2 | cytosol | - | (EGB09223) or (EGB01850 and EGB03715) or (EGB10287) or (EGB10552) | -
RXN-10659 | a (9Z)-3-oxohexadec-9-enoyl-[acp] + NADPH + H+ => a (3R,9Z)-3-hydroxyhexadec-9-enoyl-[acp] + NADP+ | cytosol | - | (EGB08357) or (EGB10505) or (EGB12733) or (EGB12205 and EGB10725 and EGB09584 and EGB01734) or (EGB10202) or (EGB04757) or (EGB06588) or (EGB09004) or (EGB09505) or (EGB12721) | -
RXN-10660 | a (3R,9Z)-3-hydroxyhexadec-9-enoyl-[acp] => a (2E,9Z)-hexadeca-2,9-dienoyl-[acp] + H2O | cytosol | - | EGB02748 | -
RXN-10661 | NADH + a (2E,9Z)-hexadeca-2,9-dienoyl-[acp] + H+ => a palmitoleoyl-[acp] + NAD+ | cytosol | - | (EGB12383) or (EGB03883 and EGB08615) or (EGB11885 and EGB06751) | -
RXN-9550 | a palmitoleoyl-[acp] + H2O => palmitoleate + a soluble [acyl-carrier protein] + H+ | cytosol | - | (EGB11795) or (EGB12118) | -

Genes: EGB09223, EGB10287, EGB01850, EGB03715, EGB10552, EGB10505, EGB12205, EGB10725, EGB09584, EGB01734, EGB08357, EGB09505, EGB10202, EGB12733, EGB04757, EGB06588, EGB09004, EGB12721, EGB02748, EGB12383, EGB03883, EGB08615, EGB11885, EGB06751, EGB11795, EGB12118